NAD(+) biosynthesis in Janibacter alkaliphilus

Class: Cofactor biosynthesis. Proteins placed by automatic annotation (unreviewed entries).

Sub-pathway: iminoaspartate from L-aspartate (oxidase route)
Step 1 of 1: L-aspartate oxidase (EC 1.4.3.16). Genes: BJY28_002019 (A0A852X7U5)
  L-aspartate + O2 = iminosuccinate + H2O2 [RHEA:25876]

Sub-pathway: nicotinate D-ribonucleotide from nicotinate
Step 1 of 1: nicotinate phosphoribosyltransferase (EC 6.3.4.21). Genes: BJY28_003112 (A0A852XD56)
  5-phospho-alpha-D-ribose 1-diphosphate + nicotinate + ATP + H2O = nicotinate beta-D-ribonucleotide + ADP + phosphate + diphosphate [RHEA:36163]

Sub-pathway: quinolinate from iminoaspartate
Step 1 of 1: quinolinate synthase (EC 2.5.1.72). Genes: nadA (BJY28_002020, A0A852XGK9)
  iminosuccinate + dihydroxyacetone phosphate = quinolinate + phosphate + 2 H2O + H(+) [RHEA:25888]

Sub-pathway: nicotinate D-ribonucleotide from quinolinate
Step 1 of 1: nicotinate-nucleotide diphosphorylase (carboxylating) (EC 2.4.2.19). Genes: BJY28_002018 (A0A852X3T4)
  nicotinate beta-D-ribonucleotide + CO2 + diphosphate = quinolinate + 5-phospho-alpha-D-ribose 1-diphosphate + 2 H(+) [RHEA:12733]

Sub-pathway: deamido-NAD(+) from nicotinate D-ribonucleotide
Step 1 of 1: nicotinate-nucleotide adenylyltransferase (EC 2.7.7.18). Genes: nadD (BJY28_002148, A0A852X463)
  nicotinate beta-D-ribonucleotide + ATP + H(+) = deamido-NAD(+) + diphosphate [RHEA:22860]

Sub-pathway: NAD(+) from deamido-NAD(+) (L-Gln route)
Step 1 of 1: NAD(+) synthase (glutamine-hydrolyzing) (EC 6.3.5.1). Genes: nadE (BJY28_000790, A0A852XCX9)
  deamido-NAD(+) + L-glutamine + ATP + H2O = L-glutamate + AMP + diphosphate + NAD(+) + H(+) [RHEA:24384]
